Linear furanocoumarin biosynthesis

Organism: Solanum tuberosum
Source: Plant Reactome R-STU-1119353; GO: coumarin biosynthetic process (GO:0009805)

Inferred computationally, by protein orthology, from the curated rice pathway; names of forms and residue numbers follow that pathway's proteins.

Part of: Secondary metabolism

Steps:

Reaction 1: umbelliferone+dimethylallyl-PP->demethylsuberosin+diphosphate
Inputs: umbelliferone + DMAPP
Outputs: demethylsuberosin + PPi
Takes place in: cytosol
Catalyst: Prenyltransferase, prenyltransferase activity (EC 2.5.1)
Where:
  DMAPP = prenyl diphosphate
  Prenyltransferase = any of LOC102579801, LOC102595300, LOC102602396

Participating genes (3): LOC102579801, LOC102595300, LOC102602396